Lelliottia_amnigena_S34_bc34__testmultiplegenomes_RAST_fbamodel_SEED_model (TheMEMOLab/SalmonMicrobialGenomeAtlas_SMGA): Pantothenate and CoA biosynthesis
Organism: Lelliottia amnigena
13 reactions and 12 genes.
The model file names no subsystems; reactions are grouped by the subsystem or pathway that their identifiers have in BiGG, VMH, KEGG or MetaCyc, so a group may be only a fragment of its pathway.

1. ATP:pantothenate 4'-phosphotransferase, EC 2.7.1.33
   ATP + PAN -> ADP + H+ + 4-phosphopantothenate  (cytosol_0)
   Genes: Lelliottia_amnigena_S34_bc34__testmultiplegenomes.RAST.CDS.5068

2. 4 Phosphopantothenate L cysteine ligase, EC 6.3.2.5
   CTP + L-Cysteine + 4-phosphopantothenate -> PPi + CMP + 2 H+ + (R)-4'-Phosphopantothenoyl-L-cysteine  (cytosol_0)
   Genes: Lelliottia_amnigena_S34_bc34__testmultiplegenomes.RAST.CDS.4956

3. N-[(R)-4'-Phosphopantothenoyl]-L-cysteine carboxy-lyase, EC 4.1.1.36
   H+ + (R)-4'-Phosphopantothenoyl-L-cysteine -> CO2 + Phosphopantetheine  (cytosol_0)
   Genes: Lelliottia_amnigena_S34_bc34__testmultiplegenomes.RAST.CDS.4956

4. ATP:pantetheine-4'-phosphate adenylyltransferase, EC 2.7.7.3
   ATP + Phosphopantetheine -> PPi + Dephospho-CoA  (cytosol_0)
   Genes: Lelliottia_amnigena_S34_bc34__testmultiplegenomes.RAST.CDS.4961 or Lelliottia_amnigena_S34_bc34__testmultiplegenomes.RAST.CDS.4962

5. ATP:dephospho-CoA 3'-phosphotransferase, EC 2.7.1.24
   ATP + Dephospho-CoA -> ADP + CoA + H+  (cytosol_0)
   Genes: Lelliottia_amnigena_S34_bc34__testmultiplegenomes.RAST.CDS.5683

6. 4 Phosphopantothenate L cysteine ligase, EC 6.3.2.5, 6.3.2.51
   ATP + L-Cysteine + 4-phosphopantothenate -> PPi + AMP + 2 H+ + (R)-4'-Phosphopantothenoyl-L-cysteine  (cytosol_0)
   Genes: Lelliottia_amnigena_S34_bc34__testmultiplegenomes.RAST.CDS.4956

7. Pantoate NADP plus 2 oxidoreductase, EC 1.1.1.169
   NADP + Pantoate <-> NADPH + H+ + 2-Dehydropantoate  (cytosol_0)
   Genes: Lelliottia_amnigena_S34_bc34__testmultiplegenomes.RAST.CDS.5929 or Lelliottia_amnigena_S34_bc34__testmultiplegenomes.RAST.CDS.2113

8. 5 10 Methylenetetrahydrofolate 3 methyl 2 oxobutanoate hydroxymethyltransferase, EC 2.1.2.11
   H2O + 3-Methyl-2-oxobutanoate + 5-10-Methylenetetrahydrofolate <-> Tetrahydrofolate + 2-Dehydropantoate  (cytosol_0)
   Genes: Lelliottia_amnigena_S34_bc34__testmultiplegenomes.RAST.CDS.5724

9. ATP:pantothenate 4'-phosphotransferase, EC 2.7.1.33, 2.7.1.34
   ATP + Pantetheine -> ADP + H+ + Phosphopantetheine  (cytosol_0)
   Genes: Lelliottia_amnigena_S34_bc34__testmultiplegenomes.RAST.CDS.5068

10. 2,3-Dihydroxy-3-methylbutanoate:NADP+ oxidoreductase (isomerizing), EC 1.1.1.86
   NADPH + H+ + ALCTT <-> NADP + 2,3-Dihydroxy-isovalerate  (cytosol_0)
   Genes: Lelliottia_amnigena_S34_bc34__testmultiplegenomes.RAST.CDS.4640

11. 2,3-Dihydroxy-3-methylbutanoate hydro-lyase, EC 4.2.1.9
   2,3-Dihydroxy-isovalerate -> H2O + 3-Methyl-2-oxobutanoate  (cytosol_0)
   Genes: Lelliottia_amnigena_S34_bc34__testmultiplegenomes.RAST.CDS.4643

12. [Acyl-carrier-protein] 4'-pantetheine-phosphohydrolase, EC 3.1.4.14
   H2O + ACP -> 2 H+ + Phosphopantetheine + apo-ACP  (cytosol_0)
   Genes: Lelliottia_amnigena_S34_bc34__testmultiplegenomes.RAST.CDS.5909

13. CoA:apo-[acyl-carrier-protein] pantetheinephosphotransferase, EC 2.7.8.-, 2.7.8.7
   CoA + apo-ACP <-> Adenosine 3-5-bisphosphate + ACP  (cytosol_0)
   Genes: Lelliottia_amnigena_S34_bc34__testmultiplegenomes.RAST.CDS.3261

Genes: Lelliottia_amnigena_S34_bc34__testmultiplegenomes.RAST.CDS.4956, Lelliottia_amnigena_S34_bc34__testmultiplegenomes.RAST.CDS.4643, Lelliottia_amnigena_S34_bc34__testmultiplegenomes.RAST.CDS.5683, Lelliottia_amnigena_S34_bc34__testmultiplegenomes.RAST.CDS.4961, Lelliottia_amnigena_S34_bc34__testmultiplegenomes.RAST.CDS.4962, Lelliottia_amnigena_S34_bc34__testmultiplegenomes.RAST.CDS.5909, Lelliottia_amnigena_S34_bc34__testmultiplegenomes.RAST.CDS.3261, Lelliottia_amnigena_S34_bc34__testmultiplegenomes.RAST.CDS.5068, Lelliottia_amnigena_S34_bc34__testmultiplegenomes.RAST.CDS.5929, Lelliottia_amnigena_S34_bc34__testmultiplegenomes.RAST.CDS.2113, Lelliottia_amnigena_S34_bc34__testmultiplegenomes.RAST.CDS.5724, Lelliottia_amnigena_S34_bc34__testmultiplegenomes.RAST.CDS.4640